MapMan bin: Protein homeostasis > autophagy > nucleation complexes > complex-II component VPS38/UVRAG
Species: Lonicera japonica
Database: MapMan bin assignment (PLAZA 5.0)
Identifier: 19.3.2.6
Parent bin: Protein homeostasis > autophagy > nucleation complexes

Genes assigned to this bin (2):
- Lj3C404T0
- Lj3A407G37
